A KEGG organism pathway
Organism: Alteromonas sp. Mac2 (Prokaryotes > Bacteria > other Gammaproteobacteria > Alteromonas)
Derived from the reference map by orthology, which does not show that the pathway is active here.

[Reactions]
- trans-Cinnamate => cis-3-(3-Carboxyethenyl)-3,5-cyclohexadiene-1,2-diol. trans-Cinnamate + Oxygen + NADH + H+ <=> cis-3-(3-Carboxyethenyl)-3,5-cyclohexadiene-1,2-diol + NAD+ (R06783, EC 1.14.12.19). Catalysed by 3-phenylpropionate/trans-cinnamate dioxygenase ferredoxin reductase component: AV940_03150.
- Phenylpropanoate => cis-3-(Carboxy-ethyl)-3,5-cyclo-hexadiene-1,2-diol. Phenylpropanoate + Oxygen + NADH + H+ <=> cis-3-(Carboxy-ethyl)-3,5-cyclo-hexadiene-1,2-diol + NAD+ (R06782, EC 1.14.12.19). Catalysed by 3-phenylpropionate/trans-cinnamate dioxygenase ferredoxin reductase component: AV940_03150.
- Phenylpyruvate <=> L-Phenylalanine. L-Phenylalanine + 2-Oxoglutarate <=> Phenylpyruvate + L-Glutamate (R00694, EC 2.6.1.1, 2.6.1.9). Catalysed by aspartate aminotransferase: AV940_06025; histidinol-phosphate aminotransferase: AV940_16470, AV940_11210, AV940_12495.
- Phenylpyruvate => 2-Hydroxyphenylacetate. Phenylpyruvate + Oxygen <=> 2-Hydroxyphenylacetate + CO2 (R01372, EC 1.13.11.27). Catalysed by 4-hydroxyphenylpyruvate dioxygenase: AV940_07645.
- D-Phenylalanine <=> Phenylpyruvate. D-Phenylalanine + 2-Oxoglutarate <=> Phenylpyruvate + D-Glutamate (R01582, EC 2.6.1.21). Catalysed by D-alanine transaminase: AV940_06140.
- 2-Phenylacetamide => Phenylacetic acid. 2-Phenylacetamide + H2O <=> Phenylacetic acid + Ammonia (R02540, EC 3.5.1.4). Catalysed by amidase: AV940_18880, AV940_07475.
- L-Phenylalanine => N-Acetyl-L-phenylalanine. Acetyl-CoA + L-Phenylalanine <=> CoA + N-Acetyl-L-phenylalanine (R00693, EC 2.3.1.53). Catalysed by L-phenylalanine/L-methionine N-acetyltransferase: AV940_11105.
- L-Phenylalanine => 2-Phenylacetamide. L-Phenylalanine + Oxygen <=> 2-Phenylacetamide + CO2 (R00698, EC 1.11.1.21). Catalysed by catalase-peroxidase: AV940_16425, AV940_16925.
- L-Phenylalanine => L-Tyrosine. Tetrahydrobiopterin + L-Phenylalanine + Oxygen <=> Dihydrobiopterin + L-Tyrosine + H2O (R01795, EC 1.14.16.1). Catalysed by phenylalanine-4-hydroxylase: phhA (AV940_09485).

[Compounds on the reference map, across all species]
Pyruvate; Acetyl-CoA; Succinate; L-Phenylalanine; L-Tyrosine; Acetaldehyde; Succinyl-CoA; Fumarate; Phenylpyruvate; trans-Cinnamate; Benzoyl-CoA; Phenylacetyl-CoA; 2-Hydroxy-2,4-pentadienoate; Phenylacetaldehyde; 4-Hydroxyphenylacetate; 3-(2-Hydroxyphenyl)propanoate; trans-2-Hydroxycinnamate; alpha-Oxo-benzeneacetic acid; 3-Oxoadipyl-CoA; D-Phenylalanine; 2-Phenylacetamide; 2-Hydroxy-3-phenylpropenoate; N-Acetyl-L-phenylalanine; 4-Hydroxy-2-oxopentanoate; 3-(2,3-Dihydroxyphenyl)propanoate; Phenylacetylglutamine; 2-Hydroxy-6-oxonona-2,4-diene-1,9-dioate; Phenethylamine; 3-Hydroxyphenylacetate; Phenylacetylglycine; Phenyllactate; Phenylpropanoate; 2-Hydroxyphenylacetate; Phenylethyl alcohol; 2,6-Dihydroxyphenylacetate; Phenylacetic acid; 3-(3-Hydroxyphenyl)propanoic acid; cis-3-(Carboxy-ethyl)-3,5-cyclo-hexadiene-1,2-diol; trans-3-Hydroxycinnamate; cis-3-(3-Carboxyethenyl)-3,5-cyclohexadiene-1,2-diol; trans-2,3-Dihydroxycinnamate; 2-Hydroxy-6-ketononatrienedioate; 5-Carboxy-2-pentenoyl-CoA; (3S)-3-Hydroxyadipyl-CoA; Phenylglyoxylyl-CoA; 3-Oxo-5,6-dehydrosuberyl-CoA; 3-Oxo-5,6-dehydrosuberyl-CoA semialdehyde; 2-Oxepin-2(3H)-ylideneacetyl-CoA; 2-(1,2-Epoxy-1,2-dihydrophenyl)acetyl-CoA

The pathway described above: Phenylalanine metabolism - Alteromonas sp. Mac2
KEGG pathway alz00360
Class: Metabolism > Amino acid metabolism

[Related pathways]
- Glycolysis / Gluconeogenesis; Citrate cycle (TCA cycle); Tyrosine metabolism; Benzoate degradation; Phenylalanine, tyrosine and tryptophan biosynthesis; Styrene degradation
